Beta-carotene biosynthesis in Cyphellophora attinorum

Class: Carotenoid biosynthesis. Proteins placed by automatic annotation (unreviewed entries).

Member: lycopene beta-cyclase (EC 5.5.1.19); 15-cis-phytoene synthase (EC 2.5.1.32). Genes: AB675_5841 (A0A0N1P0B0)
  gamma-carotene = all-trans-beta-carotene [RHEA:32239]
  all-trans-lycopene = gamma-carotene [RHEA:32219]
  2 (2E,6E,10E)-geranylgeranyl diphosphate = 15-cis-phytoene + 2 diphosphate [RHEA:34475]
